Organism: Homo sapiens
Evidence: text mining, prediction, high-throughput screens or automatic expansion of pathway diagrams; not curated as such by hand

Text-mined or predicted regulation:
Transcription factors without a cited paper, each regulates transcription of [this gene product]: BCL11A, BCL3, BCLAF1, E2F1, EBF1, PAX5, POU2F2, SRF, TCF12 [ENCODE-proximal]; CTCF, E2F4, ETS1, GATA3, RUNX1, TFAP2C [PAZAR, DoRothEA confidence D]; EGR1 [ARACNe-GTEx, ENCODE-proximal, PAZAR, DoRothEA confidence D]

Target: DUSP2
Identifier: Q05923
Protein name: Dual specificity protein phosphatase 2